A KEGG organism pathway
Organism: Piliocolobus tephrosceles (Ugandan red Colobus) (Eukaryotes > Animals > Mammals > Primates)
Derived from the reference map by orthology, which does not show that the pathway is active here.

[Interactions and regulation (reference wiring, genes placed by orthology)]
TGFB1/TGFB2/TGFB3 activates TGFBR1/TGFBR2.
TGFBR1/TGFBR2 activates SMAD2/SMAD3.
SMAD2/SMAD3 induces expression of CDKN2B.
CDKN2B inhibits the complex of CDK4/CDK6 + CCND1/CCND2/CCND3.
The complex of CDK4/CDK6 + CCND1/CCND2/CCND3 inhibits RB1/RBL1/RBL2 by phosphorylation.
RB1/RBL1/RBL2 inhibits E2F1 group (E2F1, E2F2, E2F3, E2F4, E2F5).
E2F1 group induces expression of MYBL2 and FOXM1.
MYBL2 binds LIN9 group (LIN9, LIN37, LIN52, LIN54, RBBP4).
FOXM1 binds LIN9 group.
CDK4/CDK6 binds CCND1/CCND2/CCND3.
111525936 [MHC1] group (111525936 [MHC1], 111527830 [MHC1], 111527873 [MHC1], 111531230 [MHC1], 111532532 [MHC1], 111532737 [MHC1], 111533914 [MHC1], 111534256 [MHC1], 111534983 [MHC1], 113220632 [MHC1]) binds 111542741 [KIR2DL4]/113223441 [KIR2DL4].
PIK3CA group (PIK3CA, PIK3CB, PIK3CD, PIK3R1, PIK3R3, PIK3R2) indirectly inhibits FOXO1/FOXO3.
FOXO1/FOXO3 binds SMAD2/SMAD3.
The complex of 111542741 [KIR2DL4]/113223441 [KIR2DL4] + 111525936 [MHC1] group indirectly induces expression of CDKN1A.
CDKN1A inhibits the complex of CDK2 + CCNE2/CCNE1.
The complex of CDK2 + CCNE2/CCNE1 inhibits RB1/RBL1/RBL2 by phosphorylation.
SIRT1 inhibits FOXO3.
FOXO3 induces expression of CDKN1A.
CDKN1A inhibits the complex of CDK2 + CCNA1/CCNA2, the complex of CDK2 + CCNE2/CCNE1 and the complex of CDK4/CDK6 + CCND1/CCND2/CCND3.
The complex of CDK4/CDK6 + CCND1/CCND2/CCND3 inhibits RB1/RBL1/RBL2 by phosphorylation.
The complex of CDK2 + CCNE2/CCNE1 inhibits RB1/RBL1/RBL2 by phosphorylation.
The complex of CDK2 + CCNA1/CCNA2 activates MYBL2 by phosphorylation.
PTEN inhibits Phosphatidylinositol-3,4,5-trisphosphate.
Phosphatidylinositol-3,4,5-trisphosphate activates AKT1/AKT3/AKT2.
AKT1/AKT3/AKT2 inhibits FOXO3 and TSC1/TSC2 by phosphorylation.
TSC1/TSC2 inhibits RHEB.
RHEB activates MTOR.
MTOR indirectly activates TP53.
TP53 induces expression of CDKN1A.
The complex of SMAD2/SMAD3 + FOXO1/FOXO3 induces expression of CDKN1A.
CDK2 binds CCNE2/CCNE1.
KRAS group (KRAS, NRAS, RRAS2, MRAS, 111519962 [RRAS], 113224120 [RRAS], 113224122 [RRAS], 113224127 [RRAS]) activates PIK3CA group, RASSF5/111522689 [RASSF5] and RAF1.
KRAS group activates Hydroxyl radical/Hydrogen peroxide.
PIK3CA group activates Phosphatidylinositol-3,4,5-trisphosphate.
RASSF5/111522689 [RASSF5] activates HIPK2 group (HIPK2, HIPK3, HIPK1, HIPK4) and PPP1CA/PPP1CC/PPP1CB.
HIPK2 group activates TP53 by phosphorylation.
PPP1CA/PPP1CC/PPP1CB activates RB1/RBL1/RBL2 by dephosphorylation.
RAF1 activates MAP2K1/MAP2K2 by phosphorylation.
MAP2K1/MAP2K2 activates MAPK3/MAPK1 by phosphorylation.
MAPK3/MAPK1 activates ETS1 and MAPK12 group (MAPK12, MAPK14, MAPK13, MAPK11) by phosphorylation.
MAPK12 group activates TP53 by phosphorylation.
TP53 activates GADD45B/GADD45G/GADD45A.
GADD45B/GADD45G/GADD45A inhibits the complex of CDK1 + CCNB1 group (CCNB1, CCNB2, CCNB3, 111547435 [CCNB2]).
Hydroxyl radical/Hydrogen peroxide activates MAP2K3/MAP2K6.
MAP2K3/MAP2K6 activates MAPK12 group by phosphorylation.
The complex of RASSF5/111522689 [RASSF5] + BTRC/FBXW11 inhibits MDM2.
MDM2 inhibits TP53.
The complex of MRE11 + RAD50 + NBN binds RAD50.
The complex of MRE11 + RAD50 + NBN activates ATM by phosphorylation.
ATM inhibits SQSTM1.
ATM activates CHEK2 by phosphorylation.
CHEK2 activates TP53 by phosphorylation.
SQSTM1 inhibits GATA4.
GATA4 induces expression of TRAF3IP2 and IL1A.
IL1A indirectly activates NFKB1/RELA.
TRAF3IP2 indirectly activates NFKB1/RELA.
The complex of RAD9A/RAD9B + RAD1 + HUS1 binds RAD1.
The complex of RAD9A/RAD9B + RAD1 + HUS1 activates ATR by phosphorylation.
ATR activates CHEK1 by phosphorylation.
ATR inhibits SQSTM1.
CHEK1 activates TP53 by phosphorylation.
CHEK1 inhibits CDC25A by phosphorylation.
CDC25A activates the complex of CDK1 + CCNB1 group, the complex of CDK2 + CCNE2/CCNE1 and the complex of CDK4/CDK6 + CCND1/CCND2/CCND3.
The complex of CDK2 + CCNE2/CCNE1 inhibits RB1/RBL1/RBL2 by phosphorylation.
The complex of CDK4/CDK6 + CCND1/CCND2/CCND3 inhibits RB1/RBL1/RBL2 by phosphorylation.
SIRT1 inhibits TP53.
CDK2 binds CCNA1/CCNA2.
CDK1 binds CCNB1 group.
Sirolimus inhibits MTOR.
MTOR inhibits EIF4EBP1 by phosphorylation.
MAPKAPK2 inhibits ZFP36L1/ZFP36L2 by phosphorylation.
Calcium cation activates CALM3 group (CALM3, CALML6, CALM1, CALML4, CALM2, CALML3, CALML5, 111527468 [CALM], 111540495 [CALM], 111549204 [CALM], 111552555 [CALM], 111552915 [CALM], 111553144 [CALM], 111554058 [CALM]) and CAPN1/CAPN2.
CAPN1/CAPN2 activates IL1A.
CALM3 group activates PPP3CB group (PPP3CB, PPP3CC, PPP3CA, PPP3R2, PPP3R1).
PPP3CB group activates NFATC1 group (NFATC1, NFATC2, NFATC3, NFATC4) by dephosphorylation.
SLC25A5 group (SLC25A5, SLC25A31, SLC25A4, 113219721 [SLC25A4S], 113219722 [SLC25A4S], 113220622 [SLC25A4S], 113225207 [SLC25A4S]) binds the complex of SLC25A5 group + VDAC1/VDAC2/VDAC3 + PPID.

[Genes]
111519962: ras-related protein R-Ras [K07829]
ZFP36L1 (111520099): mRNA decay activator protein ZFP36L1 [K18753]
CALM3 (111520111): calmodulin-3 isoform X2 [K02183]
FOXM1 (111520292): forkhead box protein M1 isoform X1 [K09406]
GADD45B (111520681): growth arrest and DNA damage-inducible protein GADD45 beta [K04402]
LIN52 (111520748): protein lin-52 homolog isoform X1 [K21775]
NFATC2 (111521034): nuclear factor of activated T-cells, cytoplasmic 2 isoform X1 [K17332]
PIK3CA (111521403): phosphatidylinositol 4,5-bisphosphate 3-kinase catalytic subunit alpha isoform [K00922; EC 2.7.1.153]
HIPK2 (111521534): homeodomain-interacting protein kinase 2 isoform X1 [K08826; EC 2.7.11.1]
HIPK3 (111521857): homeodomain-interacting protein kinase 3 isoform X1 [K08826; EC 2.7.11.1]
CDK1 (111521941): cyclin-dependent kinase 1 [K02087; EC 2.7.11.22, 2.7.11.23]
MAP2K2 (111521954): dual specificity mitogen-activated protein kinase kinase 2 [K04369; EC 2.7.12.2]
RAD9A (111522254): cell cycle checkpoint control protein RAD9A isoform X1 [K10994; EC 3.1.11.2]
PPP1CA (111522255): serine/threonine-protein phosphatase PP1-alpha catalytic subunit [K06269; EC 3.1.3.16]
CCND1 (111522272): G1/S-specific cyclin-D1 [K04503]
CAPN1 (111522388): calpain-1 catalytic subunit [K01367; EC 3.4.22.52]
RELA (111522422): transcription factor p65 isoform X1 [K04735]
111522689: Ras association domain-containing protein 5 [K08015]
MAPKAPK2 (111522809): MAP kinase-activated protein kinase 2 isoform X1 [K04443; EC 2.7.11.1]
RASSF5 (111522835): Ras association domain-containing protein 5 [K08015]
RB1 (111523077): retinoblastoma-associated protein [K06618]
PIK3CB (111523340): phosphatidylinositol 4,5-bisphosphate 3-kinase catalytic subunit beta isoform [K00922; EC 2.7.1.153]
MRAS (111523367): ras-related protein M-Ras isoform X1 [K07831]
TSC1 (111523975): hamartin isoform X1 [K07206]
TSC2 (111524144): tuberin isoform X1 [K07207]
CACNA1D (111524370): voltage-dependent L-type calcium channel subunit alpha-1D isoform X1 [K04851]
CHEK2 (111525354): serine/threonine-protein kinase Chk2 isoform X1 [K06641; EC 2.7.11.1]
MAPK3 (111525729): mitogen-activated protein kinase 3 isoform X1 [K04371; EC 2.7.11.24]
111525936: mamu class I histocompatibility antigen, alpha chain F [K06751]
MTOR (111526309): serine/threonine-protein kinase mTOR isoform X1 [K07203; EC 2.7.11.1]
TGFBR2 (111526524): TGF-beta receptor type-2 isoform X1 [K04388; EC 2.7.11.30]
TP53 (111527100): cellular tumor antigen p53 isoform X1 [K04451]
SQSTM1 (111527434): sequestosome-1 isoform X1 [K14381]
111527468: calmodulin-like [K02183]
111527830: patr class I histocompatibility antigen, alpha chain E [K06751]
111527873: uncharacterized protein LOC111527873 [K06751]
SERPINE1 (111527919): plasminogen activator inhibitor 1 [K03982]
IL1A (111528223): interleukin-1 alpha [K04383]
MAP2K3 (111528301): dual specificity mitogen-activated protein kinase kinase 3 isoform X1 [K04432; EC 2.7.12.2]
GADD45G (111528537): growth arrest and DNA damage-inducible protein GADD45 gamma [K04402]
MDM2 (111528609): E3 ubiquitin-protein ligase Mdm2 isoform X1 [K06643; EC 2.3.2.27]
ZFP36L2 (111528855): mRNA decay activator protein ZFP36L2 [K18753]
VDAC1 (111529272): voltage-dependent anion-selective channel protein 1 [K05862]
RAD50 (111529467): DNA repair protein RAD50 isoform X1 [K10866; EC 3.6.-.-]
LIN37 (111529913): protein lin-37 homolog [K21774]
MAPK1 (111530673): mitogen-activated protein kinase 1 [K04371; EC 2.7.11.24]
111531230: HLA class I histocompatibility antigen, B alpha chain-like [K06751]
CXCL8 (111531283): interleukin-8 [K10030]
CCNB3 (111531432): G2/mitotic-specific cyclin-B3 isoform X1 [K21771]
SLC25A5 (111531447): ADP/ATP translocase 2 [K05863]
111532532: HLA class I histocompatibility antigen, alpha chain G-like [K06751]
111532737: LOW QUALITY PROTEIN: patr class I histocompatibility antigen, B-2 alpha chain [K06751]
MAPK12 (111532954): mitogen-activated protein kinase 12 [K04441; EC 2.7.11.24]
CALML6 (111533474): calmodulin-like protein 6 [K02183]
111533914: patr class I histocompatibility antigen, A-126 alpha chain isoform X1 [K06751]
111534256: saoe class I histocompatibility antigen, A alpha chain-like [K06751]
111534983: class I histocompatibility antigen, Gogo-C*0203 alpha chain-like [K06751]
CCND2 (111535839): G1/S-specific cyclin-D2 [K10151]
PPP3R2 (111536216): calcineurin subunit B type 2 [K06268]
RAD9B (111536234): cell cycle checkpoint control protein RAD9B isoform X1 [K10995]
TGFBR1 (111536462): TGF-beta receptor type-1 isoform X1 [K04674; EC 2.7.11.30]
PPP1CC (111536803): serine/threonine-protein phosphatase PP1-gamma catalytic subunit [K06269; EC 3.1.3.16]
LIN9 (111537071): protein lin-9 homolog isoform X1 [K21773]
CAPN2 (111537094): calpain-2 catalytic subunit isoform X1 [K03853; EC 3.4.22.53]
TGFB2 (111537117): transforming growth factor beta-2 proprotein isoform X1 [K13376]
CDKN2B (111537212): cyclin-dependent kinase 4 inhibitor B [K04685]
VDAC2 (111537825): voltage-dependent anion-selective channel protein 2 isoform X1 [K15040]
PPP3CB (111537850): serine/threonine-protein phosphatase 2B catalytic subunit beta isoform isoform X1 [K04348; EC 3.1.3.16]
MCU (111537868): calcium uniporter protein, mitochondrial [K20858]
SIRT1 (111537942): NAD-dependent protein deacetylase sirtuin-1 isoform X1 [K11411; EC 2.3.1.286]
CALM1 (111538211): calmodulin-1 [K02183]
AKT1 (111538340): RAC-alpha serine/threonine-protein kinase [K04456; EC 2.7.11.1]
FOXO3 (111538546): forkhead box protein O3 [K09408]
BTRC (111538928): F-box/WD repeat-containing protein 1A isoform X1 [K03362]
SMAD2 (111539679): mothers against decapentaplegic homolog 2 isoform X1 [K04500]
PIK3R1 (111539891): phosphatidylinositol 3-kinase regulatory subunit alpha isoform X1 [K02649]
CCNB1 (111539895): G2/mitotic-specific cyclin-B1 [K05868]
ATM (111540104): serine-protein kinase ATM isoform X1 [K04728; EC 2.7.11.1]
CHEK1 (111540298): serine/threonine-protein kinase Chk1 isoform X1 [K02216; EC 2.7.11.1]
ETS1 (111540323): protein C-ets-1 isoform X1 [K02678]
CCNA1 (111540405): cyclin-A1 isoform X1 [K06627]
111540495: calmodulin [K02183]
FOXO1 (111540508): forkhead box protein O1 [K07201]
ITPR2 (111540617): inositol 1,4,5-trisphosphate receptor type 2 isoform X1 [K04959]
KRAS (111540622): GTPase KRas isoform X1 [K07827]
GADD45A (111541101): growth arrest and DNA damage-inducible protein GADD45 alpha [K04402]
E2F3 (111541114): transcription factor E2F3 isoform X1 [K06620]
TRPV4 (111541171): transient receptor potential cation channel subfamily V member 4 [K04973]
RBL2 (111541247): retinoblastoma-like protein 2 isoform X1 [K16332]
E2F4 (111541339): transcription factor E2F4 [K04682]
NFATC3 (111541379): nuclear factor of activated T-cells, cytoplasmic 3 isoform X1 [K17333]
CDK4 (111541790): cyclin-dependent kinase 4 [K02089; EC 2.7.11.22]
CDK2 (111541872): cyclin-dependent kinase 2 [K02206; EC 2.7.11.22]
MAP2K6 (111542478): dual specificity mitogen-activated protein kinase kinase 6 isoform X1 [K04433; EC 2.7.12.2]
111542741: LOW QUALITY PROTEIN: killer cell immunoglobulin-like receptor 2DL5B [K24231]
MAPK14 (111542972): mitogen-activated protein kinase 14 isoform X1 [K04441; EC 2.7.11.24]
MAPK13 (111542973): mitogen-activated protein kinase 13 isoform X1 [K04441; EC 2.7.11.24]
CDKN1A (111542983): cyclin-dependent kinase inhibitor 1 [K06625]
CCND3 (111543039): G1/S-specific cyclin-D3 isoform X1 [K10152]
ITPR3 (111543148): inositol 1,4,5-trisphosphate receptor type 3 [K04960]
VDAC3 (111544092): voltage-dependent anion-selective channel protein 3 isoform X1 [K15041]
EIF4EBP1 (111544131): eukaryotic translation initiation factor 4E-binding protein 1 isoform X1 [K07205]
PIK3CD (111544647): phosphatidylinositol 4,5-bisphosphate 3-kinase catalytic subunit delta isoform isoform X1 [K00922; EC 2.7.1.153]
ATR (111544697): serine/threonine-protein kinase ATR isoform X1 [K06640; EC 2.7.11.1]
IL6 (111545050): interleukin-6 isoform X1 [K05405]
AKT3 (111545216): RAC-gamma serine/threonine-protein kinase isoform X1 [K04456; EC 2.7.11.1]
RAD1 (111545532): cell cycle checkpoint protein RAD1 isoform X1 [K02830; EC 3.1.11.2]
PPP3CC (111545684): serine/threonine-protein phosphatase 2B catalytic subunit gamma isoform isoform X1 [K04348; EC 3.1.3.16]
PPP1CB (111546019): serine/threonine-protein phosphatase PP1-beta catalytic subunit [K06269; EC 3.1.3.16]
CCNA2 (111546231): cyclin-A2 [K06627]
SLC25A31 (111546286): ADP/ATP translocase 4 isoform X1 [K05863]
RAF1 (111546904): RAF proto-oncogene serine/threonine-protein kinase isoform X1 [K04366; EC 2.7.11.1]
ITPR1 (111546970): inositol 1,4,5-trisphosphate receptor type 1 isoform X1 [K04958]
FBXW11 (111547216): F-box/WD repeat-containing protein 11 isoform X1 [K03362]
TRAF3IP2 (111547325): adapter protein CIKS isoform X1 [K21124]
111547435: LOW QUALITY PROTEIN: G2/mitotic-specific cyclin-B2-like [K21770]
E2F2 (111547703): transcription factor E2F2 isoform X1 [K09389]
PPP3CA (111547968): serine/threonine-protein phosphatase 2B catalytic subunit alpha isoform isoform X1 [K04348; EC 3.1.3.16]
NFKB1 (111547971): nuclear factor NF-kappa-B p105 subunit isoform X1 [K02580]
E2F1 (111548151): transcription factor E2F1 [K17454]
CALML4 (111548339): LOW QUALITY PROTEIN: calmodulin-like protein 4 [K02183]
SMAD3 (111548349): mothers against decapentaplegic homolog 3 isoform X1 [K23605]
MAP2K1 (111548354): dual specificity mitogen-activated protein kinase kinase 1 [K04368; EC 2.7.12.2]
SLC25A4 (111548487): ADP/ATP translocase 1 [K05863]
PIK3R3 (111548774): phosphatidylinositol 3-kinase regulatory subunit gamma [K02649]
MAPK11 (111549140): mitogen-activated protein kinase 11 isoform X1 [K04441; EC 2.7.11.24]
111549204: calmodulin-alpha-like [K02183]
LIN54 (111549378): protein lin-54 homolog isoform X1 [K21776]
NRAS (111549619): GTPase NRas [K07828]
HIPK1 (111549637): homeodomain-interacting protein kinase 1 isoform X1 [K08826; EC 2.7.11.1]
NBN (111549662): nibrin [K10867]
CCNE2 (111549709): G1/S-specific cyclin-E2 isoform X1 [K06626]
CALM2 (111550424): calmodulin-2 [K02183]
MYC (111550563): myc proto-oncogene protein [K04377]
PPP3R1 (111550575): calcineurin subunit B type 1 isoform X1 [K06268]
NFATC1 (111551042): nuclear factor of activated T-cells, cytoplasmic 1 isoform X1 [K04446]
PTEN (111551321): phosphatidylinositol 3,4,5-trisphosphate 3-phosphatase and dual-specificity protein phosphatase PTEN isoform X1 [K01110; EC 3.1.3.16, 3.1.3.48, 3.1.3.67]
GATA4 (111551375): transcription factor GATA-4 isoform X1 [K09183]
RHEB (111551439): GTP-binding protein Rheb [K07208]
MRE11 (111551618): double-strand break repair protein MRE11 isoform X1 [K10865]
HUS1 (111552277): checkpoint protein HUS1 isoform X1 [K10903]
IGFBP3 (111552313): insulin-like growth factor-binding protein 3 isoform X1 [K10138]
CDK6 (111552475): cyclin-dependent kinase 6 [K02091; EC 2.7.11.22]
111552555: calmodulin-like [K02183]
TRPM7 (111552800): transient receptor potential cation channel subfamily M member 7 isoform X1 [K04982; EC 2.7.11.1]
NFATC4 (111552902): nuclear factor of activated T-cells, cytoplasmic 4 isoform X1 [K17334]
111552915: calmodulin-like [K02183]
111553144: calmodulin-alpha-like [K02183]
E2F5 (111553151): transcription factor E2F5 isoform X1 [K04682]
RBL1 (111553239): retinoblastoma-like protein 1 isoform X1 [K04681]
MYBL2 (111553253): myb-related protein B isoform X1 [K21769]
PPID (111553450): peptidyl-prolyl cis-trans isomerase D [K05864; EC 5.2.1.8]
CCNB2 (111553698): G2/mitotic-specific cyclin-B2 [K21770]
CCNE1 (111553938): G1/S-specific cyclin-E1 isoform X1 [K06626]
HIPK4 (111553955): homeodomain-interacting protein kinase 4 [K08826; EC 2.7.11.1]
111554058: calmodulin-like [K02183]
AKT2 (111554120): RAC-beta serine/threonine-protein kinase isoform X1 [K04456; EC 2.7.11.1]
TGFB1 (111554142): transforming growth factor beta-1 proprotein isoform X2 [K13375]
PIK3R2 (111554247): phosphatidylinositol 3-kinase regulatory subunit beta [K02649]
CALML3 (111554863): calmodulin-like protein 3 [K02183]
CALML5 (111554874): calmodulin-like protein 5 [K02183]
TGFB3 (111555026): transforming growth factor beta-3 proprotein [K13377]
RRAS2 (111555029): ras-related protein R-Ras2 [K07830]
CDC25A (111555493): M-phase inducer phosphatase 1 isoform X1 [K06645; EC 3.1.3.48]
RBBP4 (111555839): histone-binding protein RBBP4 [K10752]
113219721: solute carrier family 25 (mitochondrial adenine nucleotide translocator), member 4/5/6/31 [K05863]
113219722: solute carrier family 25 (mitochondrial adenine nucleotide translocator), member 4/5/6/31 [K05863]
113220622: solute carrier family 25 (mitochondrial adenine nucleotide translocator), member 4/5/6/31 [K05863]
113220632: saoe class I histocompatibility antigen, A alpha chain-like [K06751]
113223441: LOW QUALITY PROTEIN: killer cell immunoglobulin-like receptor 2DL5B [K24231]
113224120: ras-related protein R-Ras [K07829]
113224122: ras-related protein R-Ras [K07829]
113224127: ras-related protein R-Ras [K07829]
113225207: solute carrier family 25 (mitochondrial adenine nucleotide translocator), member 4/5/6/31 [K05863]

[Compounds on the reference map, across all species]
Hydrogen peroxide; Calcium cation; Phosphatidylinositol-3,4,5-trisphosphate; Sirolimus; Hydroxyl radical

This pathway is Cellular senescence - Piliocolobus tephrosceles (Ugandan red Colobus).
KEGG pathway pteh04218
Class: Cellular Processes > Cell growth and death

Cellular senescence is a state of irreversible cellular arrest and can be triggered by a number of factors, such as telomere shortening, oncogene activation, irradiation, DNA damage and oxidative stress. It is characterized by enlarged flattened morphology, senescence-associated beta-galactosidase (SA-b-gal) activity, secretion of inflammatory cytokines, growth factors and matrix metalloproteinases, as part of the senescence-associated secretory phenotype (SASP). Cellular senescence is functionally associated with many biological processes including aging, tumor suppression, placental biology, embryonic development, and wound healing.

[Related pathways]
Calcium signaling pathway; FoxO signaling pathway; Cell cycle; p53 signaling pathway; mTOR signaling pathway
